# levobunolol pharmacodynamics pathway

Organism: Sus scrofa
Source: Rat Genome Database Pathway Ontology annotations
Evidence codes: ISO sequence orthology

The pathway of levobunolol-target interaction and of the biochemical or physiological responses to drug. The drug is a non-selective antagonist of beta adrenergic used in the treatment of glaucoma. Genetic variations can cause differences in the response of the organism to the drug.

Genes annotated directly: ISO from SMPDB (60):
PRKACA, ITPR1, FXYD2, ATP2A2, ATP1B2, AGTR1, KCNJ4, TNNT3, SNTB2, ATP1B1, ATP1B3, KCNQ1, KCNJ11, KCNK1, CACNA1C, SNTA1, SCN5A, ADRB1, TNNT2, KCNIP2, KCNJ8, ATP1A4, ATP1B4, TNNI3, KCNJ2,
KCNE1, CACNB1, KCNJ3, KCNH2, SNTB1, TNNC1, DLG1, CALM1, CHRM2, KCNJ5, SLC8A1, TNNI1, ABCC9, KCNE2, HCN4, ATP1A1, CACNA1G, TPM1, ALG10, RYR2, PLN, ATP1A2, TNNC2, ABCC8, CACNA1H,
PLCB1, TNNT1, CACNA2D2, KCNA5, KCND3, MYLK, TPM2, TNNI2, ATP1A3, PRKAR1A

Identifier: PW:0002309
Parent terms: is a levobunolol drug pathway
